EMBL GEMs Altererythrobacter xiamenensis CGMCC 1 12494: Glyoxylate Metabolism
Organism: Altererythrobacter xiamenensis CGMCC 1 12494
3 reactions and 1 gene.
The model file names no subsystems; reactions are grouped by the subsystem or pathway that their identifiers have in BiGG, VMH, KEGG or MetaCyc, so a group may be only a fragment of its pathway.

reaction | equation | compartment | EC | gene rule | PMID
GLYCK: Glycerate kinase | ATP + (R)-Glycerate => 3-Phospho-D-glycerate + ADP + H+ | cytosol | 2.7.1.31 | - | -
GLYCLTDx: Glycolate dehydrogenase (NAD) | Glyoxylate + H+ + NADH => Glycolate + NAD+ | cytosol | 1.1.1.79 | WP_086438659.1 | -
GLYCLTDy: Glycolate dehydrogenase (NADP) | Glyoxylate + H+ + NADPH => Glycolate + NADP+ | cytosol | 1.1.1.79 | WP_086438659.1 | -